One subsystem of AGORA2 Ochrobactrum anthropi CTS 325, a genome-scale metabolic model of Ochrobactrum anthropi CTS 325, version 2.01: 30 reactions and 19 genes.
Reactions are grouped by the subsystem they have in other AGORA2 strains.

1. 3-deoxy-D-manno-octulosonic-acid 8-phosphate synthease, reversible, EC 2.5.1.55
   D-Arabinose 5-phosphate + H2O + Phosphoenolpyruvate <=> 3-Deoxy-D-manno-octulosonate 8-phosphate + phosphate  (cytoplasm)
   Genes: Q7K_RS0113280

2. 3-Deoxy-D-manno-octulosonate synthase, EC 4.1.2.23
   D-Arabinose + Pyruvate => 3-Deoxy-D-manno-2-octulosonate  (cytoplasm)

3. 3-deoxy-manno-octulosonate cytidylyltransferase, EC 2.7.7.38
   CTP + 3-Deoxy-D-manno-2-octulosonate => CMP-3-deoxy-D-manno-octulosonate + Diphosphate  (cytoplasm)
   Genes: Q7K_RS0101805 or IR196_RS09700 [WP_010657824.1] or IR196_RS16075 [WP_010659981.1] or Q7K_RS0113170 or Q7K_RS0117730 or IR196_RS16045 [WP_010659987.1] or IR196_RS07840 [WP_010660848.1]

4. 3-deoxy-D-manno-octulosonic acid transferase, EC 2.4.99.13
   CMP-3-deoxy-D-manno-octulosonate + KDO-lipid IV(A) <=> CMP + H+ + KDO(2)-lipid IV(A)  (cytoplasm)

5. Endotoxin Synthesis (lauroyl transferase), EC 2.3.1.-
   Dodecanoyl-ACP (n-C12:0ACP) + KDO(2)-lipid IV(A) => acyl carrier protein + KDO(2)-lipid IV(A) with laurate  (cytoplasm)
   Genes: Q7K_RS0119715

6. Endotoxin Synthesis (myristoyl transferase), EC 2.3.1.-
   KDO(2)-lipid IV(A) with laurate + Myristoyl-ACP (n-C14:0ACP) => acyl carrier protein + KDO(2)-lipid (A)  (cytoplasm)

7. heptosyltransferase I (LPS core synthesis), EC 2.4.1.-
   ADP-L-glycero-D-manno-heptose + KDO(2)-lipid (A) => ADP + H+ + heptosyl-kdo2-lipidA  (cytoplasm)

8. heptosyltransferase II (LPS core synthesis), EC 2.4.1.-
   ADP-L-glycero-D-manno-heptose + heptosyl-kdo2-lipidA => ADP + H+ + heptosyl-heptosyl-kdo2-lipidA  (cytoplasm)

9. LPS heptose kinase I (LPS core synthesis), EC 2.7.1.166
   ATP + heptosyl-heptosyl-kdo2-lipidA => ADP + H+ + phospho-heptosyl-heptosyl-kdo2-lipidA  (cytoplasm)

10. heptosyltransferase III (LPS core synthesis), EC 2.4.1.-
   ADP-L-glycero-D-manno-heptose + phospho-heptosyl-heptosyl-kdo2-lipidA => ADP + H+ + heptosyl-phospho-heptosyl-heptosyl-kdo2-lipidA  (cytoplasm)

11. LPS heptose kinase II (LPS core synthesis), EC 2.7.1.167
   ATP + heptosyl-phospho-heptosyl-heptosyl-kdo2-lipidA => ADP + H+ + phospho-heptosyl-phospho-heptosyl-heptosyl-kdo2-lipidA  (cytoplasm)

12. 3-deoxy-D-manno-octulosonic acid transferase III (LPS core biosynthesis), EC 2.4.99.12
   CMP-3-deoxy-D-manno-octulosonate + phospho-heptosyl-phospho-heptosyl-heptosyl-kdo2-lipidA => CMP + H+ + kdo-phospho-heptosyl-phospho-heptosyl-heptosyl-kdo2-lipidA  (cytoplasm)

13. rhamnosyltransferase I (LPS core biosynthesis), EC 2.4.1.-
   dTDP-L-rhamnose + kdo-phospho-heptosyl-phospho-heptosyl-heptosyl-kdo2-lipidA => dTDP + H+ + inner core oligosaccharide lipid A (E coli)  (cytoplasm)

14. glucosyltransferase I (LPS core synthesis), EC 2.4.1.-
   inner core oligosaccharide lipid A (E coli) + UDPglucose => glucosyl-inner core oligosaccharide lipid A + H+ + UDP  (cytoplasm)

15. galactosyltransferase I (LPS core synthesis), EC 2.4.1.-
   glucosyl-inner core oligosaccharide lipid A + UDPglucose => galactosyl-glucosyl-inner core oligosaccharide lipid A + H+ + UDP  (cytoplasm)

16. glucosyltransferase II (LPS core synthesis), EC 2.4.1.-
   galactosyl-glucosyl-inner core oligosaccharide lipid A + UDPglucose => glucosyl-galactosyl-glucosyl-inner core oligosaccharide lipid A + H+ + UDP  (cytoplasm)

17. glucosyltransferase III (LPS core synthesis), EC 2.4.1.-
   glucosyl-galactosyl-glucosyl-inner core oligosaccharide lipid A + UDPglucose => glucosyl-glucosyl-galactosyl-glucosyl-inner core oligosaccharide lipid A + H+ + UDP  (cytoplasm)

18. heptosyltransferase IV (LPS core synthesis), EC 2.4.1.56
   ADP-L-glycero-D-manno-heptose + glucosyl-glucosyl-galactosyl-glucosyl-inner core oligosaccharide lipid A => ADP + core oligosaccharide lipid A + H+  (cytoplasm)

19. 3-deoxy-D-manno-octulosonic acid transferase, EC 2.4.99.12
   CMP-3-deoxy-D-manno-octulosonate + 2,3,23-Tetrakis(beta-hydroxymyristoyl)-D-glucosaminyl-1,6-beta-D-glucosamine 1,4-bisphosphate => CMP + H+ + KDO-lipid IV(A)  (cytoplasm)

20. sedoheptulose 7-phosphate isomerase (reversible), EC 5.3.1.-
   Sedoheptulose 7-phosphate <=> D-Glycero-D-manno-heptose 7-phosphate  (cytoplasm)

21. D-glycero-D-manno-heptose 7-phosphate kinase, EC 2.7.1.167, 2.7.7.70
   ATP + D-Glycero-D-manno-heptose 7-phosphate => ADP + D-Glycero-D-manno-heptose 1,7-bisphosphate + H+  (cytoplasm)

22. D-glycero-D-manno-heptose 1,7-bisphosphate phosphatase, EC 3.1.3.82, 3.1.3.83
   D-Glycero-D-manno-heptose 1,7-bisphosphate + H2O => D-Glycero-D-manno-heptose 1-phosphate + phosphate  (cytoplasm)
   Genes: WP_036564168.1

23. D-glycero-D-manno-hepose 1-phosphate adenyltransferase, EC 2.7.1.167, 2.7.7.70
   ATP + D-Glycero-D-manno-heptose 1-phosphate + H+ => ADP-D-glycero-D-manno-heptose + Diphosphate  (cytoplasm)

24. ADP-D-glycero-D-manno-heptose epimerase, EC 5.1.3.20
   ADP-D-glycero-D-manno-heptose => ADP-L-glycero-D-manno-heptose  (cytoplasm)

25. dTDP-4-dehydrorhamnose reductase, reversible, EC 1.1.1.133
   dTDP-4-dehydro-6-deoxy-L-mannose(2-) + H+ + NADPH <=> dTDP-L-rhamnose + NADP+  (cytoplasm)
   Genes: Q7K_RS0121520 or Q7K_RS0121520

26. UDP-3-O-acetylglucosamine deacetylase, EC 3.5.1.108
   H2O + UDP-3-O-(3-hydroxytetradecanoyl)-N-acetylglucosamine => Acetate + UDP-3-O-(3-hydroxytetradecanoyl)-D-glucosamine  (cytoplasm)
   Genes: Q7K_RS0111825 or WP_036563649.1

27. UDP-3-O-(3-hydroxymyristoyl)glucosamine acyltransferase, EC 2.3.1.191
   (R)-3-Hydroxytetradecanoyl-[acyl-carrier protein] + UDP-3-O-(3-hydroxytetradecanoyl)-D-glucosamine => acyl carrier protein + H+ + UDP-2,3-bis(3-hydroxytetradecanoyl)glucosamine  (cytoplasm)
   Genes: Q7K_RS0113185

28. Lipid A disaccaride synthase, EC 2.4.1.182
   2,3-Bis(3-hydroxytetradecanoyl)-beta-D-glucosaminyl 1-phosphate + UDP-2,3-bis(3-hydroxytetradecanoyl)glucosamine => H+ + Lipid A Disaccharide + UDP  (cytoplasm)
   Genes: lpxB [WP_029376091.1] or Q7K_RS0111635 or Q7K_RS0113205

29. Tetraacyldisaccharide 4kinase, EC 2.7.1.130
   ATP + Lipid A Disaccharide => ADP + H+ + 2,3,23-Tetrakis(beta-hydroxymyristoyl)-D-glucosaminyl-1,6-beta-D-glucosamine 1,4-bisphosphate  (cytoplasm)
   Genes: WP_010661011.1 or Q7K_RS0118590

30. UDP-sugar hydrolase, EC 3.6.1.45
   H2O + UDP-2,3-bis(3-hydroxytetradecanoyl)glucosamine => 2 H+ + 2,3-Bis(3-hydroxytetradecanoyl)-beta-D-glucosaminyl 1-phosphate + UMP  (cytoplasm)

Subsystem: Lipopolysaccharide biosynthesis